One subsystem of AGORA2 Proteus mirabilis CYPM1, a genome-scale metabolic model of Proteus mirabilis CYPM1, version 2.01: 5 reactions and 4 genes.
Reactions are grouped by the subsystem they have in other AGORA2 strains.

1. Propanoate:CoA ligase (AMP-forming) irreversible
   ATP + H+ + Propionate → Propinol adenylate + Diphosphate  (cytoplasm)
   Genes: Proteus_mirabilis_CYPM1__.RAST.CDS.3473

2. Propinol Adenylate:Coa Ligase (AMP-Forming) Ec:6.2.1.17 Ec:6.2.1.1
   Propinol adenylate + CoA ⇌ AMP + H+ + Propanoyl-CoA  (cytoplasm)
   Genes: Proteus_mirabilis_CYPM1__.RAST.CDS.3473

3. ATP:(R)-Glycerate 3-Phosphotransferase Ec:2.7.1.31
   ATP + D-glycerate → 3-Phospho-D-glycerate + ADP + H+  (cytoplasm)
   Genes: Proteus_mirabilis_CYPM1__.RAST.CDS.453

4. Isocitrate:NADP+ Oxidoreductase (Decarboxylating) Ec:1.1.1.42
   Isocitrate + NADP+ ⇌ oxalatosuccinate(3-) + H+ + NADPH  (cytoplasm)
   Genes: Proteus_mirabilis_CYPM1__.RAST.CDS.1429 or Proteus_mirabilis_CYPM1__.RAST.CDS.1422

5. Oxalosuccinate:NADP+ Oxidoreductase (Decarboxylating) Ec:1.1.1.42
   oxalatosuccinate(3-) + H+ → 2-Oxoglutarate + CO2  (cytoplasm)
   Genes: Proteus_mirabilis_CYPM1__.RAST.CDS.1429 or Proteus_mirabilis_CYPM1__.RAST.CDS.1422

Genes: Proteus_mirabilis_CYPM1__.RAST.CDS.1429, Proteus_mirabilis_CYPM1__.RAST.CDS.1422, Proteus_mirabilis_CYPM1__.RAST.CDS.3473, Proteus_mirabilis_CYPM1__.RAST.CDS.453

Subsystem: Unassigned